Pathway: Glycolysis / Gluconeogenesis - Stenotrophomonas forensis
KEGG pathway sfoe00010
Organism: Stenotrophomonas forensis (Prokaryotes > Bacteria > other Gammaproteobacteria > Stenotrophomonas)
Derived from the reference map by orthology, which does not show that the pathway is active here.
Only part of this genome's gene assignments is listed here.
Class: Metabolism > Carbohydrate metabolism

## Glycolysis (Embden-Meyerhof pathway), glucose => pyruvate (module M00001, complete in this genome)
Step 1: alpha-D-Glucose => alpha-D-Glucose 6-phosphate. Reaction R01786 or R02189 or R09085.
Step 2: alpha-D-Glucose 6-phosphate <=> D-Fructose 6-phosphate (R13199, EC 5.3.1.9). Catalysed by glucose-6-phosphate isomerase: pgi (K5L94_09220).
Step 3: D-Fructose 6-phosphate => D-Fructose 1,6-bisphosphate. Reaction R00756 or R05805.
Step 4: D-Fructose 1,6-bisphosphate <=> Glycerone phosphate + D-Glyceraldehyde 3-phosphate. Reaction R01068.
Step 5: Glycerone phosphate <=> D-Glyceraldehyde 3-phosphate. D-Glyceraldehyde 3-phosphate <=> Glycerone phosphate (R01015, EC 5.3.1.1). Catalysed by triosephosphate isomerase (TIM): tpiA (K5L94_15860).
Step 6: D-Glyceraldehyde 3-phosphate <=> 3-Phospho-D-glyceroyl phosphate. D-Glyceraldehyde 3-phosphate + Orthophosphate + NAD+ <=> 3-Phospho-D-glyceroyl phosphate + NADH + H+ (R01061, EC 1.2.1.12). Catalysed by glyceraldehyde 3-phosphate dehydrogenase (phosphorylating): gap (K5L94_17835).
Step 7: 3-Phospho-D-glyceroyl phosphate <=> 3-Phospho-D-glycerate. Reaction R01512.
Step 8: 3-Phospho-D-glycerate <=> 2-Phospho-D-glycerate. 2-Phospho-D-glycerate <=> 3-Phospho-D-glycerate (R01518, EC 5.4.2.11). Catalysed by 2,3-bisphosphoglycerate-dependent phosphoglycerate mutase: gpmA (K5L94_06710).
Step 9: 2-Phospho-D-glycerate <=> Phosphoenolpyruvate. 2-Phospho-D-glycerate <=> Phosphoenolpyruvate + H2O (R00658, EC 4.2.1.11). Catalysed by enolase 1/2/3: eno (K5L94_08870).
Step 10: Phosphoenolpyruvate => Pyruvate. ATP + Pyruvate <=> ADP + Phosphoenolpyruvate (R00200, EC 2.7.1.40). Catalysed by pyruvate kinase: pyk (K5L94_17810).

## Further reactions
* Pyruvate + Thiamin diphosphate => 2-(alpha-Hydroxyethyl)thiamine diphosphate. Pyruvate + Thiamin diphosphate <=> 2-(alpha-Hydroxyethyl)thiamine diphosphate + CO2 (R00014, EC 1.2.4.1). Catalysed by pyruvate dehydrogenase E1 component: aceE (K5L94_01905), aceE (K5L94_09035).
* 2-(alpha-Hydroxyethyl)thiamine diphosphate + Enzyme N6-(lipoyl)lysine <=> [Dihydrolipoyllysine-residue acetyltransferase] S-acetyldihydrolipoyllysine + Thiamin diphosphate (R03270, EC 1.2.4.1). Catalysed by pyruvate dehydrogenase E1 component: aceE.
* [Dihydrolipoyllysine-residue acetyltransferase] S-acetyldihydrolipoyllysine <=> Acetyl-CoA + Enzyme N6-(dihydrolipoyl)lysine. Acetyl-CoA + Enzyme N6-(dihydrolipoyl)lysine <=> CoA + [Dihydrolipoyllysine-residue acetyltransferase] S-acetyldihydrolipoyllysine (R02569, EC 2.3.1.12). Catalysed by pyruvate dehydrogenase E2 component (dihydrolipoyllysine-residue acetyltransferase): aceF (K5L94_19395).
* alpha-D-Glucose 6-phosphate <=> beta-D-Glucose 6-phosphate (R02739, EC 5.3.1.9). Catalysed by glucose-6-phosphate isomerase: pgi.
* alpha-D-Glucose 6-phosphate <=> beta-D-Fructose 6-phosphate (R02740, EC 5.3.1.9). Catalysed by glucose-6-phosphate isomerase: pgi.
* Acetate => Acetyl-CoA. ATP + Acetate + CoA <=> AMP + Diphosphate + Acetyl-CoA (R00235, EC 6.2.1.1). Catalysed by acetyl-CoA synthetase: acs (K5L94_21605).
* Ethanol <=> Acetaldehyde. Ethanol + NAD+ <=> Acetaldehyde + NADH + H+ (R00754, EC 1.1.1.1). Catalysed by alcohol dehydrogenase, propanol-preferring: adhP (K5L94_00125).
* D-Glucose 1-phosphate => alpha-D-Glucose. D-Glucose 1-phosphate + H2O <=> alpha-D-Glucose + Orthophosphate (R00947, EC 3.1.3.10). Catalysed by glucose-1-phosphatase: agp (K5L94_06905).
* D-Glucose 1-phosphate <=> alpha-D-Glucose 6-phosphate (R00959, EC 5.4.2.2). Catalysed by phosphomannomutase / phosphoglucomutase: K5L94_02570.

## Modules complete in this genome
* Glycolysis, core module involving three-carbon compounds (M00002)
* Glycolysis (Embden-Meyerhof pathway), glucose => pyruvate (M00001)
